Organism: Oryza barthii
Source: PlantRegMap
Method: promoter scan with the factor's binding motif, no further support

Genes with the motif in their promoter (837):
OBART03G36360, OBART06G10370, OBART06G28140, OBART10G14330, OBART04G04610, OBART01G30630, OBART05G10440, OBART04G23960, EPlOBAG00000002317, OBART03G18140, OBART01G11590, EPlOBAG00000000053, EPlOBAG00000000595, OBART05G14010, OBART06G20100, OBART03G09370, OBART02G34110, OBART06G02290, OBART06G26110, OBART09G10840, OBART01G22920, OBART04G13060, OBART11G15710, OBART02G14350, OBART10G13580,
OBART01G43450, OBART09G12510, MED11, OBART03G36930, OBART11G05450, OBART05G20400, OBART12G07930, OBART04G12820, OBART10G02480, OBART06G21370, OBART12G18020, OBART02G09630, OBART04G23460, OBART11G05460, OBART04G19690, OBART05G24760, OBART05G00160, OBART04G16340, OBART08G19470, OBART06G10300, OBART09G16540, OBART07G11550, OBART03G36070, OBART05G24550, OBART03G28660,
OBART07G09320, EPlOBAG00000000086, OBART03G39190, OBART02G32050, OBART11G08720, OBART11G02740, OBART06G01870, OBART03G20690, OBART01G14040, OBART07G10630, OBART12G18400, OBART06G25060, OBART11G19860, OBART09G14660, OBART03G11810, OBART07G27430, OBART02G25740, OBART08G06050, OBART03G39130, OBART07G19550, OBART07G11740, OBART07G08600, OBART10G03500, OBART02G03430, OBART04G10400,
OBART12G18990, OBART03G30140, OBART08G23090, OBART03G08200, OBART07G03300, OBART02G07150, OBART04G00290, OBART11G15410, OBART08G18640, OBART02G00030, OBART02G32980, OBART12G16070, EPlOBAG00000000601, OBART10G06550, OBART03G37570, OBART11G11130, MCM7, OBART08G12410, OBART07G05260, EPlOBAG00000002561, OBART06G02170, OBART11G09860, OBART07G10540, OBART03G41930, OBART01G36200,
EPlOBAG00000001414, OBART06G01900, OBART07G06670, OBART03G33240, OBART07G05680, OBART09G08510, OBART01G18020, OBART08G13100, OBART01G31410, OBART10G03560, OBART07G04530, OBART05G02930, OBART02G20470, OBART09G03170, OBART10G13860, OBART01G23530, OBART11G20180, OBART01G00410, OBART07G08740, OBART06G25870, OBART09G13790, OBART01G08810, OBART04G04750, OBART11G18090, OBART12G15820,
OBART10G01910, OBART04G10360, OBART11G23560, OBART09G16550, OBART12G06940, OBART06G25880, OBART03G20030, OBART05G24380, OBART07G12910, OBART12G18700, OBART02G18880, OBART02G36410, OBART01G06650, OBART06G23130, OBART08G13220, OBART01G10660, OBART08G17450, OBART10G03440, OBART02G10910, OBART06G09630, OBART07G24840, OBART07G08210, OBART08G23810, EPlOBAG00000002476, OBART06G01880,
OBART02G33220, EPlOBAG00000001530, OBART04G10420, OBART08G19320, OBART02G33470, OBART06G25090, OBART07G22970, OBART01G14150, OBART02G37700, OBART11G18810, OBART03G10040, OBART04G22470, OBART08G03880, OBART05G20160, OBART11G13450, OBART03G40060, OBART11G01020, OBART11G16700, OBART05G16580, OBART06G17740, OBART07G16090, OBART01G09680, OBART06G24120, OBART02G30820, OBART08G05580,
OBART02G08220, OBART02G05240, OBART03G40860, OBART07G27440, OBART03G34200, OBART11G06070, OBART05G25720, OBART01G43110, OBART03G41050, OBART08G05750, OBART11G14960, OBART03G34430, OBART04G21530, OBART08G11680, EPlOBAG00000000721, OBART02G07710, OBART07G13010, OBART02G00020, OBART09G02640, OBART04G20590, OBART06G09470, OBART02G04490, OBART08G05320, OBART05G03600, OBART08G20830,
OBART10G10150, OBART01G05190, OBART02G34330, OBART01G35570, OBART09G02180, OBART02G37040, OBART04G01510, OBART01G40850, OBART03G32000, OBART01G43080, OBART05G02120, OBART03G11540, OBART07G23230, OBART01G27870, EPlOBAG00000002290, OBART02G12400, OBART07G06220, OBART07G25940, OBART03G09450, OBART10G09750, OBART03G03390, OBART02G18080, OBART01G22880, OBART02G27460, OBART09G05100,
OBART04G00370, OBART02G07200, OBART02G30900, OBART05G21000, OBART07G03220, OBART08G10500, OBART09G03790, OBART01G29110, OBART02G08230, OBART07G13920, OBART08G03890, OBART06G26240, OBART11G19680, OBART05G19770, OBART01G39630, OBART01G37230, OBART04G30920, OBART02G25810, OBART03G29470, OBART10G01390, EPlOBAG00000000573, OBART04G18990, OBART03G13910, OBART08G07470, OBART02G23040,
OBART08G14800, OBART05G19070, OBART07G22150, OBART07G08590, OBART03G20390, OBART01G19570, OBART12G16530, OBART08G19480, OBART12G05850, OBART04G16200, OBART11G17320, OBART07G19140, OBART05G18310, OBART03G30190, OBART02G29080, OBART05G04480, OBART05G00850, OBART04G03450, OBART01G44620, OBART03G36280, OBART03G04330, OBART11G10600, OBART11G13720, OBART02G18410, OBART06G10340,
OBART05G27700, OBART01G41900, OBART09G13820, OBART10G14760, OBART01G09030, OBART11G15720, OBART08G21140, OBART02G00290, OBART03G39180, OBART05G00460, OBART05G05340, OBART10G18950, OBART03G39810, EPlOBAG00000000535, OBART09G00300, OBART02G08680, OBART06G06090, OBART07G13770, OBART11G02840, OBART11G08450, OBART02G33340, OBART02G00650, OBART01G34040, OBART10G05300, OBART03G11800,
OBART02G15140, OBART06G12510, OBART07G05460, OBART12G07800, OBART03G33110, OBART06G17810, OBART09G14640, OBART06G08680, OBARTa0033P09.8, OBART04G16690, OBART02G37200, OBART10G06030, EPlOBAG00000002359, OBART05G07620, OBART12G01220, OBART11G08940, OBART02G25750, OBART06G26630, OBART04G17440, OBART08G14610, OBART11G05950, OBART11G00660, OBART12G03620, OBART08G14910, OBART05G24190,
OBART02G31450, OBART02G12270, OBART04G30300, OBART11G17770, OBART06G25940, OBART07G04960, OBART12G02620, OBART01G05150, OBART10G11270, OBART08G23720, OBART04G10120, OBART03G32840, OBART05G24210, OBART02G01930, EPlOBAG00000000117, OBART03G04250, OBART11G02040, OBART04G05030, OBART03G04630, OBART01G40970, OBART02G34390, OBART03G37710, OBART11G05830, OBART07G16290, OBART11G17780,
OBART11G05910, OBART06G21110, OBART03G24060, OBART11G15840, OBART09G14140, OBART08G21590, OBART03G09840, OBART11G17220, OBART02G38230, OBART08G13880, OBART04G13110, OBART12G05860, OBART01G44140, OBART03G41760, OBART08G21530, OBART01G13330, OBART03G23830, OBART04G02590, OBART09G12910, OBART05G08500, OBART07G23150, OBART10G09980, OBART03G38680, OBART07G05580, OBART02G35220,
OBART03G15750, OBART12G14370, OBART11G00670, OBART04G22030, OBART02G09400, OBART03G37290, OBART01G35580, OBART05G07720, OBART04G00230, OBART09G08190, OBART05G27360, OBART03G10050, OBART03G10090, OBART02G17850, OBART12G00840, OBART11G18780, OBART03G31480, OBART10G06560, OBART01G01420, OBART03G03160, OBART07G12180, OBART02G14560, OBART07G08670, OBART12G02200, OBART03G00700,
OBART10G01840, OBART02G34940, OBART12G03060, OBART07G09480, OBART01G36800, OBART04G30370, OBART05G01170, OBART06G26140, OBART06G07500, EPlOBAG00000002037, OBART10G01820, OBART03G12360, OBART06G27160, OBART11G16620, EPlOBAG00000000451, OBART07G22140, OBART03G24680, OBART10G14860, OBART11G01100, OBART03G35810, OBART10G14360, OBART02G29900, OBART01G42240, OBART06G26580, OBART10G11550,
OBART08G11220, OBART02G23200, OBART09G18040, OBART02G03210, OBART11G08060, OBART09G13400, OBART06G23080, OBART01G33180, OBART03G13360, OBART11G02970, OBART02G29010, OBART09G09960, OBART09G10150, OBART02G04310, OBART12G13400, OBART01G14060, OBART11G13360, OBART03G32310, OBART01G39770, OBART01G21570, OBART08G08030, OBART03G30150, OBART05G06230, OBART01G41500, OBART02G05280,
EPlOBAG00000001928, OBART03G15940, OBART04G20080, OBART01G09530, OBART06G07070, OBART02G25730, OBART02G29630, OBART05G03980, OBART10G17360, OBART11G01030, OBART01G09390, OBART08G21010, OBART10G03460, OBART07G23620, OBART06G16480, OBART06G02340, OBART03G05220, OBART07G27010, OBART01G21320, OBART03G16390, OBART03G01060, OBART03G28470, OBART09G06690, OBART08G00090, OBART05G21930,
OBART04G30070, OBART09G19740, OBART04G20580, OBART11G10190, OBART11G04600, OBART04G27210, OBART03G00390, OBART05G12780, OBART01G22770, OBART01G29540, OBART08G22550, OBART11G15050, OBART09G18020, OBART08G05590, OBART02G16680, OBART01G41130, OBART05G23890, OBART04G11320, OBART09G04420, OBART06G18790, OBART02G35500, OBART01G40370, OBART01G36040, OBART10G02720, EPlOBAG00000000118,
OBART03G41180, OBART01G29830, OBART02G27710, OBART05G27140, OBART10G07380, EIF6, OBART03G29950, EPlOBAG00000001885, OBART04G10850, EPlOBAG00000002024, OBART01G41030, OBART05G06670, OBARTa0025D24.18, OBART11G11870, OBART12G19910, OBART02G04380, OBART05G01990, EPlOBAG00000000992, EPlOBAG00000000726, OBART07G21890, OBART05G00240, OBART08G04710, OBART03G10210, OBART08G05520, OBART08G11050,
OBART05G16690, OBART11G16590, OBART08G08270, OBART06G21260, OBART08G13000, OBART02G16090, OBART04G22510, OBART02G09190, OBART03G05780, OBART05G21170, OBART07G23280, EPlOBAG00000000015, OBART07G16300, OBART06G07660, OBART03G25450, OBART06G20770, OBART03G01050, OBART09G14250, OBART03G30900, OBART02G26930, OBART03G33210, OBART06G11020, OBART06G21050, OBART03G06920, OBART02G20730,
OBART03G17330, OBART10G07240, OBART04G28930, OBART03G36970, OBART09G10020, OBART01G08520, OBART03G26620, OBART01G35240, OBART03G34290, OBART02G35460, OBART07G01220, OBART02G20640, OBART07G02180, OBART06G00610, OBART03G38070, OBART05G00440, OBART01G07770, OBART03G00920, OBART06G05430, OBART03G19520, OBART02G16780, OBART12G17960, OBART06G05640, OBART01G09230, OBART01G37660,
OBART01G10630, OBART01G05500, OBART11G13590, OBART01G27670, OBART06G19840, OBART10G19050, OBART12G01860, OBART01G37150, OBART03G13140, OBART01G07780, OBART07G23870, OBART08G14810, OBART04G30600, OBART05G20660, OBART05G26630, OBART10G17450, OBART11G22150, OBART05G17330, OBART05G19520, OBART02G03110, OBART04G12020, OBART11G03710, OBART11G18820, OBART08G00310, OBART07G05480,
OBART03G09930, OBART04G12660, OBART12G07540, OBART03G12040, OBART06G16070, OBART11G00650, EPlOBAG00000000733, OBART12G07480, EPlOBAG00000002339, OBART06G26130, OBART11G17570, OBART10G13370, OBART02G33210, OBART10G10390, OBART02G36630, OBART03G31160, OBART11G21640, OBART04G06390, OBART02G04340, OBART02G09390, OBART09G08000, OBART03G32030, OBART08G12950, OBART01G42830, OBART04G08590,
OBART02G18430, OBART04G23140, OBART02G30430, OBART12G03460, OBART01G29630, OBART05G17340, OBART09G16530, OBART04G12340, OBART01G25550, OBART11G21670, OBART08G10690, OBART04G14500, OBART12G17780, OBART06G13240, OBART06G09890, OBART03G05870, OBART09G03660, OBART11G02070, OBART02G33400, OBART12G16340, OBART05G19560, OBART12G00950, EPlOBAG00000002459, OBART08G14920, OBART05G19400,
OBART11G15580, OBART07G20560, OBART02G06580, OBART07G13260, OBART06G14530, OBART03G02240, OBART06G07610, OBART09G16990, OBART01G28330, OBART08G18320, OBART05G25220, OBART02G32230, OBART05G13250, OBART04G18210, OBART02G12220, OBART06G01130, OBART07G26940, OBART02G17080, OBART04G05970, OBART02G11270, OBART02G22410, OBART03G25590, OBART01G00210, OBART09G09860, OBART08G22350,
OBART03G39690, OBART02G12930, OBART10G09820, OBART05G01240, OBART06G17820, OBART09G14080, OBART06G25640, OBART01G12300, OBART11G21460, OBART11G06780, OBART12G19520, OBART04G17560, OBART06G10740, OBART01G40300, OBART02G11340, OBART06G07230, OBART12G07270, OBART08G20790, OBART08G02850, OBART12G16520, OBART03G28720, OBART03G05170, OBART07G04970, OBART10G15110, OBART11G21650,
OBART02G23860, OBART03G19800, OBART03G16250, OBART04G11050, OBART10G03570, OBART02G22010, OBART09G14650, OBART05G06940, OBART01G23280, OBART06G21250, EPlOBAG00000000722, OBART12G02610, OBART02G01730, OBART05G15280, OBART02G07220, OBART12G00550, OBART01G04160, OBART02G36960, OBART09G09600, OBART10G11980, EPlOBAG00000000674, OBART03G03270, OBART04G22640, OBART06G03110, OBART12G19510,
OBART06G08320, OBART12G01130, OBART02G01660, EPlOBAG00000000575, OBART05G00840, OBART03G21340, EPlOBAG00000001915, OBART08G15530, OBART05G02620, OBART10G12970, OBART05G01770, OBART05G07330, OBART04G08670, OBART01G05250, OBART02G34960, OBART08G08290, OBART05G18540, OBART09G02910, OBART11G13160, OBART06G09180, OBART11G08700, OBART02G24930, OBART02G08700, OBART01G28170, OBART07G04700,
OBART09G01620, OBART11G10020, OBART01G05980, OBART01G10650, OBART04G29490, OBART07G05520, OBART05G12390, OBART01G36310, OBART03G03380, OBART01G42860, OBART08G03410, OBART03G27780, OBART01G26170, OBART07G10880, OBART01G20990, OBART10G10240, OBART07G23830, OBART06G06160, OBART01G37450, OBART06G02380, OBART03G11750, OBART06G27620, OBART07G01610, OBART02G14380, OBART01G14910,
OBART06G16450, EPlOBAG00000002124, OBART08G05160, OBART01G09430, EPlOBAG00000000227, OBART09G16400, OBART11G06050, OBART01G05920, OBART02G05450, OBART12G17490, OBART03G23780, OBART12G03780, OBART02G01170, OBART01G35600, OBART01G05240, OBART01G18770, OBART08G20470, OBART03G03620, OBART09G09510, OBART02G01270, OBART02G17610, OBART01G31330, OBART01G30880, OBART12G17070, OBART10G07910,
OBART11G04390, OBART06G01850, EPlOBAG00000000443, OBART02G20720, OBART08G19940, OBART08G21160, OBART07G23260, OBART05G00820, OBART10G15550, OBART02G12360, OBART05G06370, OBART09G17680, OBART07G11780, OBART12G03750, OBART03G07970, OBART09G19990, OBART07G05590, OBART04G10070, OBART01G35280, OBART03G29060, OBART01G34730, OBART04G25530, OBART09G04990, OBART12G08490, OBART11G21660,
OBART08G18770, OBART10G06530, OBART08G00300, OBART04G06270, OBART04G09770, OBART09G11600, OBART04G23940, OBART03G10000, OBART02G23780, OBART03G36720, OBART11G16600, OBART07G14810

Regulon: OBART07G23790 targets
